L-arginine degradation via ADI pathway in Geosporobacter ferrireducens

Class: Amino-acid degradation. Proteins placed by automatic annotation (unreviewed entries).

Sub-pathway: carbamoyl phosphate from L-arginine
Step 1 of 2: arginine deiminase (EC 3.5.3.6). Genes: arcA (Gferi_11665, A0A1D8GH11), arcA (Gferi_22965, A0A1D8GMJ8)
  L-arginine + H2O = L-citrulline + NH4(+) [RHEA:19597]
